Urea degradation in Lautropia mirabilis ATCC 51599

Class: Nitrogen metabolism. Proteins placed by automatic annotation (unreviewed entries).

Sub-pathway: CO(2) and NH(3) from urea (urease route)
Step 1 of 1: urease (EC 3.5.1.5). Genes: ureC (HMPREF0551_1572, E7RY01), ureB (HMPREF0551_1573, E7RY02), ureA (HMPREF0551_1574, E7RY03)
  urea + 2 H2O + H(+) = hydrogencarbonate + 2 NH4(+) [RHEA:20557]
